N-acetylneuraminate degradation in Orlajensenia leifsoniae

Class: Amino-sugar metabolism. Proteins placed by automatic annotation (unreviewed entries).

Sub-pathway: D-fructose 6-phosphate from N-acetylneuraminate
Step 5 of 5: glucosamine-6-phosphate deaminase (EC 3.5.99.6). Genes: nagB (E4M00_02110, A0A4Y9R809)
  alpha-D-glucosamine 6-phosphate + H2O = beta-D-fructose 6-phosphate + NH4(+) [RHEA:12172]
